Methylglyoxal Metabolism in Burkholderia mallei ATCC 23344
Subsystem of EMBL GEMs Burkholderia mallei ATCC 23344, a genome-scale metabolic model of Burkholderia mallei ATCC 23344. It holds 4 reactions and 8 genes.
The model file names no subsystems; reactions are grouped by the subsystem or pathway that their identifiers have in BiGG, VMH, KEGG or MetaCyc, so a group may be only a fragment of its pathway.

reaction | equation | compartment | EC | gene rule | PMID
MGSA: Methylglyoxal synthase | Dihydroxyacetone phosphate => Methylglyoxal + Phosphate | cytosol | 4.2.3.3 | YP_103477.1 (can also be spontaneous) | -
ALR2: Aldose reductase (methylglyoxal) | H+ + Methylglyoxal + Nicotinamide adenine dinucleotide phosphate - reduced => Acetol + Nicotinamide adenine dinucleotide phosphate | cytosol | 1.1.1.- | YP_103820.1 or YP_104740.1 or YP_105567.1 | -
LGTHL: Lactoylglutathione lyase | Reduced glutathione + Methylglyoxal => (R)-S-Lactoylglutathione | cytosol | 4.4.1.5 | YP_102047.1 | -
GLYOX: Hydroxyacylglutathione hydrolase | H2O + (R)-S-Lactoylglutathione => Reduced glutathione + H+ + D-Lactate | cytosol | 3.1.2.6 | YP_102528.1 or YP_104416.1 or YP_105180.1 | -